Organism: Oryza sativa Japonica Group
Source: MapMan bin assignment (MapMan store resource 541)

Genes assigned to this bin (2):
- LOC4346742 (eukaryotic translation initiation factor 5)
- LOC9272123 (eukaryotic translation initiation factor 5)

MapMan bin: Protein biosynthesis > translation initiation > Pre-Initiation Complex (PIC) module > eIF2 Met-tRNA binding factor activity > activating factor (eIF5)  of eIF2-GTP hydrolysis
Identifier: 17.3.1.2.2
Parent bin: Protein biosynthesis > translation initiation > Pre-Initiation Complex (PIC) module > eIF2 Met-tRNA binding factor activity
